Pathway: Galactose metabolism - Borrelia turcica
KEGG pathway btur00052
Organism: Borrelia turcica (Prokaryotes > Bacteria > Spirochaetota > Borrelia)
Genes are placed on KEGG's reference pathway by orthology. The organism may not use every step.
Class: Metabolism > Carbohydrate metabolism

Reactions:
* D-Tagatose 6-phosphate <=> D-Tagatose 1,6-bisphosphate. D-Tagatose 6-phosphate + ATP <=> D-Tagatose 1,6-bisphosphate + ADP (R03236, EC 2.7.1.11). Catalysed by 6-phosphofructokinase 1: DB313_03805.
* D-Tagatose 6-phosphate <=> D-Tagatose 1,6-bisphosphate. CTP + D-Tagatose 6-phosphate <=> CDP + D-Tagatose 1,6-bisphosphate (R03237, EC 2.7.1.11). Catalysed by 6-phosphofructokinase 1: DB313_03805.
* D-Tagatose 6-phosphate <=> D-Tagatose 1,6-bisphosphate. UTP + D-Tagatose 6-phosphate <=> UDP + D-Tagatose 1,6-bisphosphate (R03238, EC 2.7.1.11). Catalysed by 6-phosphofructokinase 1: DB313_03805.
* D-Tagatose 6-phosphate <=> D-Tagatose 1,6-bisphosphate. ITP + D-Tagatose 6-phosphate <=> IDP + D-Tagatose 1,6-bisphosphate (R03239, EC 2.7.1.11). Catalysed by 6-phosphofructokinase 1: DB313_03805.
* D-Glucose 1-phosphate <=> UDP-glucose. UTP + D-Glucose 1-phosphate <=> Diphosphate + UDP-glucose (R00289, EC 2.7.7.9). Catalysed by UTP--glucose-1-phosphate uridylyltransferase: DB313_00025, DB313_01055.
* D-Glucose 1-phosphate <=> alpha-D-Glucose 6-phosphate (R00959, EC 5.4.2.2). Catalysed by phosphoglucomutase: DB313_00030.
